A KEGG organism pathway
Organism: Burkholderia cepacia DDS 7H-2 (Prokaryotes > Bacteria > Betaproteobacteria > Burkholderia)
The steps and any description are KEGG's general ones. This genome's genes are matched to them by orthology.

Reactions
* 1-Hydroxymethylnaphthalene => 1-Naphthaldehyde. 1-Hydroxymethylnaphthalene + NAD+ <=> 1-Naphthaldehyde + NADH + H+ (R06917, EC 1.1.1.1). Catalysed by S-(hydroxymethyl)glutathione dehydrogenase / alcohol dehydrogenase: DM42_2465, DM42_664; alcohol dehydrogenase, propanol-preferring: DM42_3516, DM42_4877, DM42_6548.
* (2-Naphthyl)methanol => 2-Naphthaldehyde. (2-Naphthyl)methanol + NAD+ <=> 2-Naphthaldehyde + NADH + H+ (R06927, EC 1.1.1.1). Catalysed by S-(hydroxymethyl)glutathione dehydrogenase / alcohol dehydrogenase: DM42_2465, DM42_664; alcohol dehydrogenase, propanol-preferring: DM42_3516, DM42_4877, DM42_6548.

Name of this pathway: Naphthalene degradation - Burkholderia cepacia DDS 7H-2
KEGG pathway bced00626
Class: Metabolism > Xenobiotics biodegradation and metabolism
